MapMan bin: RNA biosynthesis > transcriptional regulation > B3  transcription factor superfamily > transcription factor (ARF)
Species: Solanum lycopersicum
Database: MapMan bin assignment (MapMan store resource 539)
Identifier: 15.5.5.1
Parent bin: RNA biosynthesis > transcriptional regulation > B3  transcription factor superfamily

Genes assigned to this bin (24):
ARF1, ARF10A, ARF10B, ARF12, ARF16A, ARF17, ARF18, ARF19A, ARF19B, ARF24, ARF2A, ARF2B, ARF3, ARF4, ARF6A, ARF8a, ARF9, Solyc02g037530, Solyc04g081240, Solyc07g042260, Solyc07g043610, Solyc07g043620, Solyc10g086130, Solyc12g006350
